A KEGG organism pathway
Organism: Pseudoalteromonas agarivorans (Prokaryotes > Bacteria > other Gammaproteobacteria > Pseudoalteromonas)
Genes are placed on KEGG's reference pathway by orthology. The organism may not use every step.

Reactions:
* Succinate semialdehyde => Succinate. Succinate semialdehyde + NAD+ + H2O <=> Succinate + NADH + H+ (R00713, EC 1.2.1.16). Catalysed by succinate-semialdehyde dehydrogenase / glutarate-semialdehyde dehydrogenase: gabD (PAGA_a0456), gabD (PAGA_a3065).
* Succinate semialdehyde => Succinate. Succinate semialdehyde + NADP+ + H2O <=> Succinate + NADPH + H+ (R00714, EC 1.2.1.16, 1.2.1.79). Catalysed by succinate-semialdehyde dehydrogenase / glutarate-semialdehyde dehydrogenase: gabD.
* L-Glutamate <=> Ammonia + 2-Oxoglutarate. L-Glutamate + NAD+ + H2O <=> 2-Oxoglutarate + Ammonia + NADH + H+ (R00243, EC 1.4.1.2). Catalysed by glutamate dehydrogenase: PAGA_a1825.
* L-Glutamate <=> Ammonia + 2-Oxoglutarate. L-Glutamate + NADP+ + H2O <=> 2-Oxoglutarate + Ammonia + NADPH + H+ (R00248, EC 1.4.1.13). Catalysed by glutamate synthase (NADPH) large chain: gltB (PAGA_a1537); glutamate synthase (NADPH) small chain: gltD (PAGA_a1538).
* L-Glutamine + 2-Oxoglutarate => L-Glutamate. 2 L-Glutamate + NADP+ <=> L-Glutamine + 2-Oxoglutarate + NADPH + H+ (R00114, EC 1.4.1.13). Catalysed by glutamate synthase (NADPH) large chain: gltB; glutamate synthase (NADPH) small chain: gltD.
* L-Glutamate => L-Glutamine. ATP + L-Glutamate + Ammonia <=> ADP + Orthophosphate + L-Glutamine (R00253, EC 6.3.1.2). Catalysed by glutamine synthetase: glnA (PAGA_a0208).
* L-Glutamine => Ammonia + L-Glutamate. L-Glutamine + H2O <=> L-Glutamate + Ammonia (R00256, EC 3.5.1.2, 6.3.5.5). Catalysed by glutaminase: glsA (PAGA_a2979); carbamoyl-phosphate synthase large subunit: carB (PAGA_a1555); carbamoyl-phosphate synthase small subunit: carA (PAGA_a1554).
* L-Glutamine => Carbamoyl phosphate. 2 ATP + L-Glutamine + HCO3- + H2O <=> 2 ADP + Orthophosphate + L-Glutamate + Carbamoyl phosphate (R00575, EC 6.3.5.5). Catalysed by carbamoyl-phosphate synthase large subunit: carB; carbamoyl-phosphate synthase small subunit: carA.
* 2-Oxoglutaramate => 2-Oxoglutarate. 2-Oxoglutaramate + H2O <=> 2-Oxoglutarate + Ammonia (R00269, EC 3.5.1.3). Catalysed by omega-amidase: mtnU (PAGA_a3798).
* L-Glutamine => D-Glucosamine 6-phosphate. L-Glutamine + D-Fructose 6-phosphate <=> L-Glutamate + D-Glucosamine 6-phosphate (R00768, EC 2.6.1.16). Catalysed by glutamine---fructose-6-phosphate transaminase (isomerizing): glmS (PAGA_a3893).
* L-Glutamine => 5-Phosphoribosylamine. 5-Phosphoribosylamine + Diphosphate + L-Glutamate <=> L-Glutamine + 5-Phospho-alpha-D-ribose 1-diphosphate + H2O (R01072, EC 2.4.2.14). Catalysed by amidophosphoribosyltransferase: purF (PAGA_a1235).
* (S)-1-Pyrroline-5-carboxylate <=> L-Glutamate. (S)-1-Pyrroline-5-carboxylate + NAD+ + 2 H2O <=> L-Glutamate + NADH + H+ (R00707, EC 1.2.1.88). Catalysed by RHH-type transcriptional regulator, proline utilization regulon repressor / proline dehydrogenase / delta 1-pyrroline-5-carboxylate dehydrogenase: putA (PAGA_a2892).
* (S)-1-Pyrroline-5-carboxylate <=> L-Glutamate. (S)-1-Pyrroline-5-carboxylate + NADP+ + 2 H2O <=> L-Glutamate + NADPH + H+ (R00708, EC 1.2.1.88). Catalysed by RHH-type transcriptional regulator, proline utilization regulon repressor / proline dehydrogenase / delta 1-pyrroline-5-carboxylate dehydrogenase: putA.
* L-Alanine <=> Pyruvate. L-Alanine + 2-Oxoglutarate <=> Pyruvate + L-Glutamate (R00258, EC 2.6.1.2). Catalysed by alanine-synthesizing transaminase: alaA (PAGA_a2240).
* Pyruvate => L-Alanine. L-Alanine + NAD+ + H2O <=> Pyruvate + Ammonia + NADH + H+ (R00396, EC 1.4.1.1). Catalysed by alanine dehydrogenase: ald (PAGA_a1761).
* 2-Oxosuccinamate => Oxaloacetate. 2-Oxosuccinamate + H2O <=> Oxaloacetate + Ammonia (R00348, EC 3.5.1.3). Catalysed by omega-amidase: mtnU.
* L-Aspartate <=> Oxaloacetate. L-Aspartate + 2-Oxoglutarate <=> Oxaloacetate + L-Glutamate (R00355, EC 2.6.1.1). Catalysed by aspartate aminotransferase: aspC (PAGA_a2671).
* L-Aspartate => Oxaloacetate. L-Aspartate + H2O + Oxygen <=> Oxaloacetate + Ammonia + Hydrogen peroxide (R00357, EC 1.4.3.16). Catalysed by L-aspartate oxidase: nadB (PAGA_a0935).
* L-Aspartate => L-Asparagine. ATP + L-Aspartate + Ammonia <=> AMP + Diphosphate + L-Asparagine (R00483, EC 6.3.1.1). Catalysed by aspartate--ammonia ligase: asnA (PAGA_a3592).
* L-Asparagine => L-Aspartate. L-Asparagine + H2O <=> L-Aspartate + Ammonia (R00485, EC 3.5.1.1). Catalysed by L-asparaginase: ansA (PAGA_a2132); L-asparaginase / beta-aspartyl-peptidase: iaaA (PAGA_a1462).
* L-Aspartate <=> D-Aspartate (R00491, EC 5.1.1.13). Catalysed by aspartate racemase: PAGA_b0015.
* L-Aspartate <=> L-Asparagine. ATP + L-Aspartate + L-Glutamine + H2O <=> AMP + Diphosphate + L-Asparagine + L-Glutamate (R00578, EC 6.3.5.4). Catalysed by asparagine synthase (glutamine-hydrolysing): asnB (PAGA_a2082).
* L-Aspartate => N6-(1,2-Dicarboxyethyl)-AMP. GTP + IMP + L-Aspartate <=> GDP + Orthophosphate + N6-(1,2-Dicarboxyethyl)-AMP (R01135, EC 6.3.4.4). Catalysed by adenylosuccinate synthase: purA (PAGA_a3561).
* N6-(1,2-Dicarboxyethyl)-AMP => Fumarate. N6-(1,2-Dicarboxyethyl)-AMP <=> Fumarate + AMP (R01083, EC 4.3.2.2). Catalysed by adenylosuccinate lyase: purB (PAGA_a1798).
* L-Aspartate => N-Carbamoyl-L-aspartate. Carbamoyl phosphate + L-Aspartate <=> Orthophosphate + N-Carbamoyl-L-aspartate (R01397, EC 2.1.3.2). Catalysed by aspartate carbamoyltransferase catalytic subunit: pyrB (PAGA_a2876).
* L-Aspartate => N-(L-Arginino)succinate. ATP + L-Citrulline + L-Aspartate <=> AMP + Diphosphate + N-(L-Arginino)succinate (R01954, EC 6.3.4.5). Catalysed by argininosuccinate synthase: argG (PAGA_a2926).
* N-(L-Arginino)succinate => Fumarate. N-(L-Arginino)succinate <=> Fumarate + L-Arginine (R01086, EC 4.3.2.1). Catalysed by argininosuccinate lyase / amino-acid N-acetyltransferase: argHA (PAGA_a2925).

Compounds on the reference map, across all species:
Ammonia; Pyruvate; L-Glutamate; 2-Oxoglutarate; Oxaloacetate; L-Alanine; Succinate; L-Aspartate; L-Glutamine; Fumarate; L-Asparagine; Citrate; Carbamoyl phosphate; Succinate semialdehyde; 4-Aminobutanoate; D-Glucosamine 6-phosphate; D-Aspartate; N-Carbamoyl-L-aspartate; 2-Oxoglutaramate; N-Acetyl-L-aspartate; 2-Oxosuccinamate; 5-Phosphoribosylamine; N-(L-Arginino)succinate; N6-(1,2-Dicarboxyethyl)-AMP; (S)-1-Pyrroline-5-carboxylate; N-Acetylaspartylglutamate; beta-Citryl-L-glutamate; N-Acetylaspartylglutamylglutamate

This pathway is Alanine, aspartate and glutamate metabolism - Pseudoalteromonas agarivorans.
KEGG pathway paga00250
Class: Metabolism > Amino acid metabolism

Related pathways:
* Glycolysis / Gluconeogenesis; Citrate cycle (TCA cycle); Arginine biosynthesis; Purine metabolism; Pyrimidine metabolism; Glycine, serine and threonine metabolism; Monobactam biosynthesis; Lysine biosynthesis; Arginine and proline metabolism; Histidine metabolism; beta-Alanine metabolism; Cyanoamino acid metabolism; D-Amino acid metabolism; Glutathione metabolism; Amino sugar and nucleotide sugar metabolism; Pyruvate metabolism; Glyoxylate and dicarboxylate metabolism; Butanoate metabolism; C5-Branched dibasic acid metabolism; Nicotinate and nicotinamide metabolism; Pantothenate and CoA biosynthesis; Porphyrin metabolism; Nitrogen metabolism
